A KEGG organism pathway
Organism: Limnobaculum zhutongyuii (Prokaryotes > Bacteria > Enterobacteria > Limnobaculum)
The steps and any description are KEGG's general ones. This genome's genes are matched to them by orthology.

Reactions
* 2-Methyl-trans-aconitate <=> (Z)-But-2-ene-1,2,3-tricarboxylate (R11264, EC 5.3.3.-). Catalysed by 2-methylaconitate isomerase: EKN56_16085.
* (Z)-But-2-ene-1,2,3-tricarboxylate <=> (2S,3R)-3-Hydroxybutane-1,2,3-tricarboxylate. (2S,3R)-3-Hydroxybutane-1,2,3-tricarboxylate <=> (Z)-But-2-ene-1,2,3-tricarboxylate + H2O (R04425, EC 4.2.1.99). Catalysed by aconitate hydratase 2 / 2-methylisocitrate dehydratase: acnB (EKN56_13530).
* Propanoyl-CoA <=> Propionyladenylate. Propionyladenylate + CoA <=> AMP + Propanoyl-CoA (R00926, EC 6.2.1.1). Catalysed by acetyl-CoA synthetase: acs (EKN56_01230).
* Propionyladenylate <=> Propanoate. ATP + Propanoate <=> Diphosphate + Propionyladenylate (R01354, EC 6.2.1.1). Catalysed by acetyl-CoA synthetase: acs.
* Propanoyl phosphate <=> Propanoyl-CoA. Propanoyl-CoA + Orthophosphate <=> Propanoyl phosphate + CoA (R00921, EC 2.3.1.8). Catalysed by phosphate acetyltransferase: EKN56_06115; putative phosphotransacetylase: pduL (EKN56_14805).
* 2-Oxobutanoate <=> Propanoyl-CoA. 2-Oxobutanoate + CoA <=> Propanoyl-CoA + Formate (R06987, EC 2.3.1.54). Catalysed by formate C-acetyltransferase: pflB (EKN56_05090).
* Enzyme N6-(dihydrolipoyl)lysine => Enzyme N6-(lipoyl)lysine. Enzyme N6-(dihydrolipoyl)lysine + NAD+ <=> Enzyme N6-(lipoyl)lysine + NADH + H+ (R07618, EC 1.8.1.4). Catalysed by dihydrolipoyl dehydrogenase: lpdA (EKN56_13765), EKN56_00760.
* Propanoate <=> Propanoyl-CoA. Acetyl-CoA + Propanoate <=> Acetate + Propanoyl-CoA (R00928, EC 2.8.3.1). Catalysed by propionate CoA-transferase: EKN56_03410.
* Propanoate <=> Propanoyl phosphate. ATP + Propanoate <=> ADP + Propanoyl phosphate (R01353, EC 2.7.2.1). Catalysed by acetate kinase: EKN56_06110.
* Propenoyl-CoA => Propanoyl-CoA. Propanoyl-CoA + NADP+ <=> Propenoyl-CoA + NADPH + H+ (R00919, EC 1.3.1.-). Catalysed by acrylyl-CoA reductase (NADPH): EKN56_16380.
* Acetyl-CoA => Malonyl-CoA. ATP + Acetyl-CoA + HCO3- <=> ADP + Orthophosphate + Malonyl-CoA (R00742, EC 6.4.1.2). Catalysed by acetyl-CoA carboxylase, biotin carboxylase subunit: accC (EKN56_16405); acetyl-CoA carboxylase carboxyl transferase subunit alpha: accA (EKN56_04125); acetyl-CoA carboxylase carboxyl transferase subunit beta: accD (EKN56_06175); acetyl-CoA carboxylase biotin carboxyl carrier protein: accB (EKN56_16400).
* Succinate <=> Succinyl-CoA. ATP + Succinate + CoA <=> ADP + Orthophosphate + Succinyl-CoA (R00405, EC 6.2.1.5). Catalysed by succinyl-CoA synthetase alpha subunit: sucD (EKN56_10675); succinyl-CoA synthetase beta subunit: EKN56_10680.
* Glycerone phosphate => Methylglyoxal. Glycerone phosphate <=> Methylglyoxal + Orthophosphate (R01016, EC 4.2.3.3). Catalysed by methylglyoxal synthase: EKN56_06660.
* Methylglyoxal => Hydroxyacetone. Methylglyoxal + NADPH + H+ <=> Hydroxyacetone + NADP+ (R02528, EC 1.1.1.-). Catalysed by NADP-dependent alcohol dehydrogenase: EKN56_05265.
* Hydroxyacetone => Propane-1,2-diol. Propane-1,2-diol + NAD+ <=> Hydroxyacetone + NADH + H+ (R10717, EC 1.1.1.6). Catalysed by glycerol dehydrogenase: EKN56_10135.
* (S)-Lactaldehyde <=> Methylglyoxal. (S)-Lactaldehyde + NAD+ <=> Methylglyoxal + NADH + H+ (R10715, EC 1.1.1.6). Catalysed by glycerol dehydrogenase: EKN56_10135.
* (S)-Lactate <=> Lactoyl-CoA. Lactoyl-CoA + Propanoate <=> (S)-Lactate + Propanoyl-CoA (R01449, EC 2.8.3.1). Catalysed by propionate CoA-transferase: EKN56_03410.

The pathway described above: Propanoate metabolism - Limnobaculum zhutongyuii
KEGG pathway prag00640
Class: Metabolism > Carbohydrate metabolism
